Organism: Aurantimonas endophytica. Proteins placed by automatic annotation (unreviewed entries).

Member: phosphatidylglycerol--prolipoprotein diacylglyceryl transferase (EC 2.5.1.145). Genes: lgt (GGR03_001437, A0A7W6MNZ4)
  L-cysteinyl-[prolipoprotein] + a 1,2-diacyl-sn-glycero-3-phospho-(1'-sn-glycerol) = an S-1,2-diacyl-sn-glyceryl-L-cysteinyl-[prolipoprotein] + sn-glycerol 1-phosphate + H(+) [RHEA:56712]

Pathway: lipoprotein biosynthesis (diacylglyceryl transfer) (protein modification) in Aurantimonas endophytica.
